MapMan bin: Phytohormone action > jasmonic acid > biosynthesis
Species: Triticum dicoccoides
Database: MapMan bin assignment (PLAZA 5.0)
Identifier: 11.7.1
Parent bin: Phytohormone action > jasmonic acid
Child terms with annotated genes: Phytohormone action > jasmonic acid > biosynthesis > 13-lipoxygenase (LOX) (9); Phytohormone action > jasmonic acid > biosynthesis > allene oxidase synthase (AOS) (8); Phytohormone action > jasmonic acid > biosynthesis > allene oxidase cyclase (AOC) (2); Phytohormone action > jasmonic acid > biosynthesis > oxophytodienoate export protein (JASSY) (1); Phytohormone action > jasmonic acid > biosynthesis > oxophytodienoate reductase (OPR3) (3); Phytohormone action > jasmonic acid > biosynthesis > OPC-8:CoA synthetase (ACS) (2); Phytohormone action > jasmonic acid > biosynthesis > OPC-8:CoA oxidase (ACX1) (2); Phytohormone action > jasmonic acid > biosynthesis > acyl-CoA thioesterase (ACH) (2)

Phytohormone action > jasmonic acid > biosynthesis > 13-lipoxygenase (LOX) (9):
- LOC119291638 (probable lipoxygenase 6)
- LOC119304175 (probable lipoxygenase 8, chloroplastic)
- LOC119331583 (probable lipoxygenase 8, chloroplastic)
- LOC119341611 (probable lipoxygenase 8, chloroplastic)
- TRIDC2AG045820
- TRIDC2BG048740
- TRIDC5AG001270
- TRIDC5BG001260
- TRIDC6AG023650

Phytohormone action > jasmonic acid > biosynthesis > allene oxidase synthase (AOS) (8):
LOC119291133, LOC119325214, TRIDC4AG009070, TRIDC4BG041850, LOC119311943, TRIDC6AG026910, LOC119303277, LOC119284997

Phytohormone action > jasmonic acid > biosynthesis > allene oxidase cyclase (AOC) (2):
LOC119318101 LOC119323391

Phytohormone action > jasmonic acid > biosynthesis > oxophytodienoate export protein (JASSY) (1):
TRIDC5AG029990

Phytohormone action > jasmonic acid > biosynthesis > oxophytodienoate reductase (OPR3) (3):
LOC119306582 LOC119329557 LOC119337565

Phytohormone action > jasmonic acid > biosynthesis > OPC-8:CoA synthetase (ACS) (2):
TRIDC4BG054850, TRIDC5AG070980

Phytohormone action > jasmonic acid > biosynthesis > OPC-8:CoA oxidase (ACX1) (2):
- LOC119288427 (peroxisomal acyl-coenzyme A oxidase 1-like)
- LOC119329124 (peroxisomal acyl-coenzyme A oxidase 1-like)

Phytohormone action > jasmonic acid > biosynthesis > acyl-CoA thioesterase (ACH) (2):
LOC119356108, LOC119365248
